Carbohydrate metabolism > starch metabolism > degradation > phosphorylation
Oropetium thomaeum, MapMan bin assignment (PLAZA 5.0)

Identifier: 3.2.3.1
Parent bin: Carbohydrate metabolism > starch metabolism > degradation
Child terms with annotated genes: Carbohydrate metabolism > starch metabolism > degradation > phosphorylation > glucan, water dikinase (GWD) (2); Carbohydrate metabolism > starch metabolism > degradation > phosphorylation > phosphoglucan, water dikinase (PWD) (1); Carbohydrate metabolism > starch metabolism > degradation > phosphorylation > dikinase regulator (ESV1) (1)

Carbohydrate metabolism > starch metabolism > degradation > phosphorylation > glucan, water dikinase (GWD) (2):
Ot_Chr1_g11089, Ot_Chr2_g23390

Carbohydrate metabolism > starch metabolism > degradation > phosphorylation > phosphoglucan, water dikinase (PWD) (1):
Ot_Chr10_g22377

Carbohydrate metabolism > starch metabolism > degradation > phosphorylation > dikinase regulator (ESV1) (1):
Ot_Chr4_g22658
